Tartrate degradation in Sagittula stellata E-37

Class: Carbohydrate acid metabolism. Proteins placed by automatic annotation (unreviewed entries).

Sub-pathway: 2-hydroxy-3-oxosuccinate from L-tartrate
Step 1 of 1: tartrate dehydrogenase (EC 1.1.1.93); D-malate dehydrogenase (decarboxylating) (EC 1.1.1.83); tartrate decarboxylase (EC 4.1.1.73). Genes: SSE37_14699 (A3K8M3)
  (2R,3S)-tartrate + NAD(+) = 2-hydroxy-3-oxosuccinate + NADH + H(+) [RHEA:16457]
  tartrate + NAD(+) = 2-hydroxy-3-oxosuccinate + NADH + H(+) [RHEA:18853]
  (2R,3R)-tartrate + NAD(+) = 2-hydroxy-3-oxosuccinate + NADH + H(+) [RHEA:15209]
  (R)-malate + NAD(+) = pyruvate + CO2 + NADH [RHEA:18365]
  (2R,3R)-tartrate + H(+) = (R)-glycerate + CO2 [RHEA:13317]
